Kosakonia cowanii W006
======================

Carbohydrate-active enzymes of this genome, by CAZy family (locus or protein name [GenBank protein]).
Taxonomy ID: 208223
Lineage: cellular organisms; Bacteria; Pseudomonadati; Pseudomonadota; Gammaproteobacteria; Enterobacterales; Enterobacteriaceae; Kosakonia
Glycoside Hydrolases (GH) in 66 proteins; GlycosylTransferases (GT) in 49 proteins; Polysaccharide Lyases (PL) in 3 proteins; Carbohydrate Esterases (CE) in 5 proteins; Auxiliary Activitys (AA) in 1 proteins; Carbohydrate-Binding Modules (CBM) in 12 proteins

GH1 (9): SD435_15170 [WPG19647.1]; SD435_14500 (AscB) [WPG19523.1]; SD435_22165 [WPG20909.1]; SD435_18690 [WPG20278.1]; SD435_18310 [WPG20207.1]; SD435_17805 [WPG20112.1]; SD435_07350 [WPG22260.1]; SD435_07045 (AscB) [WPG22202.1]; SD435_07040 [WPG22201.1]
GH2 (2): SD435_18535 [WPG20252.1]; SD435_05570 [WPG21942.1]
GH3 (3): SD435_14450 (BglX) [WPG19515.1]; SD435_09745 [WPG22694.1]; SD435_08810 (NagZ) [WPG22519.1]
GH4 (3): SD435_16325 [WPG19854.1]; SD435_17980 [WPG20147.1]; SD435_06185 [WPG22053.1]
GH8 (2): SD435_21455 [WPG20782.1]; SD435_21415 (BcsZ) [WPG20775.1]
GH13 (3): SD435_21710 [WPG20828.1]; SD435_11105 (TreY) [WPG22945.1]; SD435_05525 (TreC) [WPG21933.1]
GH15 (2): SD435_17815 [WPG20114.1]; SD435_12325 [WPG19123.1]
GH18+CBM5 (1): SD435_05105 [WPG21853.1]
GH18+CBM73 (1): SD435_01680 [WPG21230.1]
GH20 (1): SD435_06545 [WPG22113.1]
GH23 (6): SD435_12260 [WPG19110.1]; SD435_12745 (EmtA) [WPG19205.1]; SD435_16460 (MltF) [WPG19880.1]; SD435_05125 [WPG21857.1]; SD435_03395 (SltY) [WPG21543.1]; SD435_18925 (MltC) [WPG23120.1]
GH23+CBM50+CBM50 (1): SD435_04360 (MltD) [WPG21715.1]
GH24 (3): SD435_16735 [WPG19929.1]; SD435_12665 [WPG19189.1]; SD435_02685 [WPG22966.1]
GH31 (2): SD435_22010 (YicI) [WPG20883.1]; SD435_07375 [WPG22264.1]
GH32 (2): SD435_12275 [WPG19113.1]; SD435_17500 [WPG20060.1]
GH37 (2): SD435_21345 [WPG20761.1]; SD435_12730 [WPG19202.1]
GH42 (2): SD435_11290 [WPG18940.1]; SD435_14345 [WPG19497.1]
GH43 (1): SD435_03895 [WPG21632.1]
GH53 (1): SD435_14350 [WPG19498.1]
GH73 (2): SD435_17380 (FlgJ) [WPG20040.1]; SD435_08665 (FlgJ) [WPG22492.1]
GH77 (1): SD435_20810 (MalQ) [WPG20668.1]
GH88 (1): SD435_19255 [WPG20380.1]
GH102 (1): SD435_18185 (MltA) [WPG20185.1]
GH103 (1): SD435_17725 (MltB) [WPG20097.1]
GH105 (2): SD435_13180 [WPG19286.1]; SD435_01805 [WPG21254.1]
GH154 (1): SD435_19265 [WPG20382.1]
GH186 (2): SD435_11360 [WPG18953.1]; SD435_08480 (MdoG) [WPG22459.1]
GHnc (3): SD435_21705 [WPG20827.1]; SD435_22230 [WPG20920.1]; SD435_08760 (YceG) [WPG22510.1]
GT1 (1): SD435_08890 [WPG22535.1]
GT2 (9): SD435_14155 (WcaE) [WPG19461.1]; SD435_21055 (ArnC) [WPG20713.1]; SD435_21475 (BcsA) [WPG20785.1]; SD435_21425 (BcsA) [WPG20777.1]; SD435_21820 [WPG20848.1]; SD435_15265 [WPG19664.1]; SD435_14175 (WcaA) [WPG19464.1]; SD435_18505 [WPG20246.1]; SD435_08485 (MdoH) [WPG22460.1]
GT2+GT2+GT4 (1): SD435_13490 [WPG19341.1]
GT2+GT4 (1): SD435_13495 [WPG19342.1]
GT4 (6): SD435_21890 [WPG20861.1]; SD435_14020 [WPG19436.1]; SD435_14100 (WcaL) [WPG19451.1]; SD435_14010 [WPG19434.1]; SD435_14130 (WcaI) [WPG19456.1]; SD435_21880 (WaaB) [WPG23145.1]
GT5 (1): SD435_01845 (GlgA) [WPG21262.1]
GT8 (3): SD435_21870 [WPG20858.1]; SD435_21875 (WaaO) [WPG20859.1]; SD435_04870 [WPG21809.1]
GT9 (4): SD435_21855 [WPG20855.1]; SD435_21840 (RfaF) [WPG20852.1]; SD435_21845 (RfaC) [WPG20853.1]; SD435_21895 (RfaQ) [WPG20862.1]
GT19 (1): SD435_04210 (LpxB) [WPG21691.1]
GT20 (1): SD435_13290 (OtsA) [WPG19307.1]
GT26 (1): SD435_00895 (WecG) [WPG21094.1]
GT28 (1): SD435_03795 (MurG) [WPG21613.1]
GT30 (1): SD435_21900 (WaaA) [WPG20863.1]
GT35 (2): SD435_01850 (GlgP) [WPG21263.1]; SD435_20815 (MalP) [WPG20669.1]
GT51 (4): SD435_20720 (MrcA) [WPG20652.1]; SD435_16310 (PbpC) [WPG19851.1]; SD435_19960 (MtgA) [WPG20511.1]; SD435_04055 (MrcB) [WPG21660.1]
GT56 (1): SD435_00885 [WPG21092.1]
GT73 (1): SD435_21860 (WaaZ) [WPG20856.1]
GT83 (1): SD435_21040 (ArnT) [WPG20710.1]
GT100 (1): SD435_14025 [WPG19437.1]
GT112 (1): SD435_09835 [WPG22710.1]
GT119 (2): SD435_03790 (FtsW) [WPG21612.1]; SD435_06360 (MrdB) [WPG22084.1]
GT120 (1): SD435_00890 (WzyE) [WPG21093.1]
GT121 (1): SD435_21850 [WPG20854.1]
GTnc (1): SD435_14165 (WcaC) [WPG19462.1]
PL5 (1): SD435_10715 [WPG22876.1]
PL9 (1): SD435_00105 [WPG20961.1]
PL22 (1): SD435_18375 [WPG20220.1]
CE4 (1): SD435_04405 (PuuE) [WPG21723.1]
CE8 (2): SD435_19110 [WPG20352.1]; SD435_06885 [WPG22171.1]
CE9 (1): SD435_06515 (NagA) [WPG22107.1]
CE11 (1): SD435_03825 (LpxC) [WPG21619.1]
AA10+CBM5 (1): SD435_05110 [WPG21854.1]
CBM34+GH13 (1): SD435_05045 (MalZ) [WPG21841.1]
CBM48+GH13 (4): SD435_01830 (GlgB) [WPG21259.1]; SD435_11110 (TreZ) [WPG18908.1]; SD435_01835 (GlgX) [WPG21260.1]; SD435_11100 (GlgX) [WPG22944.1]
CBM50 (3): SD435_13080 (MepM) [WPG19266.1]; SD435_18630 (ActS) [WPG20267.1]; SD435_18085 (NlpD) [WPG23113.1]